Protoheme biosynthesis in Acinetobacter lanii

Class: Porphyrin-containing compound metabolism. Proteins placed by automatic annotation (unreviewed entries).

Sub-pathway: protoheme from protoporphyrin-IX
Step 1 of 1: protoporphyrin ferrochelatase (EC 4.98.1.1); coproporphyrin ferrochelatase (EC 4.99.1.9). Genes: hemH (G8D99_01640, A0A6G8S7R6)
  heme b + 2 H(+) = protoporphyrin IX + Fe(2+) [RHEA:22584]
  Fe-coproporphyrin III + 2 H(+) = coproporphyrin III + Fe(2+) [RHEA:49572]
